Chondroitin sulfate biosynthesis in Odobenus rosmarus divergens

Class: Glycan metabolism. Proteins placed by automatic annotation (unreviewed entries).

Member: protein xylosyltransferase (EC 2.4.2.26). Genes: XYLT2 (A0A2U3VJY7), XYLT1 (A0A2U3X3M2)
  L-seryl-[protein] + UDP-alpha-D-xylose = 3-O-(beta-D-xylosyl)-L-seryl-[protein] + UDP + H(+) [RHEA:50192]
